# RNA processing > organelle machinery > ribonuclease activities > exoribonuclease (ERIL)

Organism: Spirodela polyrhiza
Source: MapMan bin assignment (PLAZA 5.0)

Genes assigned to this bin (1):
- Spipo8G0048300

Identifier: 16.11.1.6
Parent bin: RNA processing > organelle machinery > ribonuclease activities
